Xanthomonas campestris pv. campestris XY1-1

Carbohydrate-active enzymes of this genome, by CAZy family (locus or protein name [GenBank protein]).
Taxonomy ID: 340
Lineage: cellular organisms; Bacteria; Pseudomonadati; Pseudomonadota; Gammaproteobacteria; Lysobacterales; Lysobacteraceae; Xanthomonas; Xanthomonas campestris
Glycoside Hydrolases (GH) in 98 proteins; GlycosylTransferases (GT) in 53 proteins; Polysaccharide Lyases (PL) in 6 proteins; Carbohydrate Esterases (CE) in 8 proteins; Carbohydrate-Binding Modules (CBM) in 16 proteins

GH1
  OF401_19100 [UYP77548.1]
GH2
  OF401_05110 [UYP78938.1]
  OF401_06215 [UYP79132.1]
  OF401_21285 [UYP80169.1]
  OF401_14915 [UYP76810.1]
GH3
  OF401_14140 [UYP80094.1]
  OF401_19670 [UYP77656.1]
  OF401_14780 (NagZ) [UYP76784.1]
  OF401_14950 (fragment) [UYP76816.1]
  OF401_21225 [UYP77926.1]
  OF401_15805 [UYP76967.1]
  OF401_11990 [UYP76293.1]
  OF401_06210 [UYP79131.1]
GH5
  OF401_11975 [UYP76290.1]
  OF401_00140 [UYP78070.1]
  OF401_00155 [UYP78073.1]
  OF401_00145 [UYP78071.1]
GH5+CBM2
  OF401_03350 [UYP78627.1]
GH5+CBM63
  OF401_03270 [UYP79972.1]
GH6
  OF401_03275 [UYP79973.1]
GH8
  OF401_17980 (BcsZ) [UYP77347.1]
GH9
  OF401_08800 [UYP79595.1]
GH10
  OF401_21295 [UYP80170.1]
  OF401_21280 [UYP80168.1]
GH12
  OF401_04040 [UYP78753.1]
  OF401_04045 [UYP78754.1]
GH13
  OF401_17645 [UYP80124.1]
  OF401_00755 (TreS) [UYP78178.1]
  OF401_08340 [UYP79513.1]
  OF401_08375 [UYP79519.1]
  OF401_04140 [UYP79986.1]
  OF401_00750 [UYP78177.1]
  OF401_02180 (TreY) [UYP78430.1]
GH15
  OF401_20630 [UYP77820.1]
  OF401_15865 [UYP76979.1]
  OF401_05490 [UYP79003.1]
GH16
  OF401_15260 [UYP76873.1]
GH18
  OF401_06225 [UYP79134.1]
GH20
  OF401_06220 [UYP79133.1]
GH23
  OF401_03905 [UYP78729.1]
  OF401_16425 [UYP77074.1]
  OF401_09130 [UYP79652.1]
GH23+CBM50
  OF401_07910 [UYP79439.1]
GH28
  OF401_09430 [UYP79709.1]
  OF401_03635 [UYP78678.1]
GH29
  OF401_14945 [UYP76815.1]
  OF401_06230 [UYP79135.1]
GH30
  OF401_15870 [UYP76980.1]
  OF401_17070 [UYP77185.1]
GH31
  OF401_12085 [UYP76308.1]
GH33
  OF401_06125 [UYP79118.1]
GH35
  OF401_08685 [UYP79575.1]
  OF401_12095 [UYP76309.1]
  OF401_06195 [UYP79129.1]
GH37
  OF401_03305 (TreA) [UYP78621.1]
GH39
  OF401_20530 [UYP77800.1]
GH43
  OF401_21315 [UYP77939.1]
GH43+CBM91
  OF401_21000 [UYP77886.1]
  OF401_21220 [UYP80167.1]
  OF401_15315 [UYP76883.1]
  OF401_00840 [UYP78192.1]
GH51
  OF401_15245 [UYP76870.1]
GH53
  OF401_03005 [UYP78572.1]
  OF401_14910 [UYP76809.1]
GH67
  OF401_21205 [UYP80166.1]
GH73
  OF401_11120 [UYP76137.1]
GH74
  OF401_12105 [UYP76311.1]
GH77
  OF401_02175 [UYP78429.1]
GH84
  OF401_10690 [UYP79926.1]
GH92
  OF401_04225 [UYP79989.1]
  OF401_06200 [UYP79130.1]
  OF401_21845 [UYP78025.1]
  OF401_15850 [UYP76976.1]
GH94
  OF401_21075 [UYP80164.1]
GH95
  OF401_12080 [UYP76307.1]
GH97
  OF401_05105 [UYP78937.1]
  OF401_08360 [UYP79516.1]
GH103
  OF401_03640 (MltB) [UYP78679.1]
  OF401_21500 [UYP77968.1]
GH113
  OF401_18015 [UYP77353.1]
GH125
  OF401_06205 [UYP80009.1]
GH144
  OF401_09750 [UYP79768.1]
GH146
  OF401_08720 [UYP79582.1]
GH158
  OF401_17690 [UYP77297.1]
GH186
  OF401_21430 [UYP77961.1]
GHnc
  OF401_14995 [UYP80103.1]
  OF401_22000 [UYP80219.1]
  OF401_08310 [UYP79509.1]
  OF401_18555 [UYP77448.1]
  OF401_16175 (MltG) [UYP77032.1]
  OF401_03645 [UYP78680.1]
GT1
  OF401_08525 [UYP79545.1]
  OF401_19945 [UYP77702.1]
GT2
  OF401_16240 (fragment) [UYP77040.1]
  OF401_18350 [UYP77413.1]
  OF401_20660 [UYP77826.1]
  OF401_19880 [UYP77691.1]
  OF401_06365 [UYP79161.1]
  OF401_18035 [UYP77356.1]
  OF401_16235 (fragment) [UYP77039.1]
  OF401_03380 (MdoH) [UYP78633.1]
  OF401_12505 [UYP76384.1]
  OF401_18025 [UYP77354.1]
  OF401_18950 [UYP77519.1]
  OF401_19310 [UYP77584.1]
  OF401_17990 (BcsA) [UYP77349.1]
  OF401_08515 [UYP79543.1]
GT2+GT2
  OF401_11200 [UYP76152.1]
GT2+GTnc
  OF401_05995 [UYP79095.1]
GT4
  OF401_12475 [UYP76378.1]
  OF401_16545 [UYP77088.1]
  OF401_04235 [UYP78784.1]
  OF401_08460 [UYP79532.1]
  OF401_18425 [UYP77424.1]
  OF401_19090 [UYP77546.1]
  OF401_18405 [UYP77421.1]
  OF401_12470 [UYP76377.1]
GT5
  OF401_02160 (GlgA) [UYP78427.1]
GT9
  OF401_16335 [UYP77057.1]
GT19
  OF401_14355 (LpxB) [UYP76707.1]
GT20
  OF401_05730 (GgpS) [UYP79046.1]
  OF401_05485 (OtsA) [UYP79002.1]
GT25
  OF401_01090 [UYP78241.1]
GT26
  OF401_08485 [UYP79537.1]
GT28
  OF401_17765 (MurG) [UYP80126.1]
GT30
  OF401_04250 (WaaA) [UYP78787.1]
GT32
  OF401_08825 [UYP79600.1]
GT41
  OF401_17025 [UYP77176.1]
GT51
  OF401_16055 (PbpC) [UYP77012.1]
  OF401_04750 [UYP78872.1]
  OF401_06000 (MrcB) [UYP79096.1]
  OF401_06360 (MtgA) [UYP79160.1]
GT70
  OF401_08475 [UYP79535.1]
GT84+GH189+GH94
  OF401_10535 [UYP79901.1]
GT94
  OF401_08465 [UYP79533.1]
GT119
  OF401_17770 (FtsW) [UYP77309.1]
  OF401_03605 (RodA) [UYP78673.1]
GT121
  OF401_19315 [UYP77585.1]
  OF401_04240 [UYP78785.1]
GTnc
  OF401_12665 [UYP76414.1]
  OF401_03185 [UYP78604.1]
  OF401_03975 [UYP78741.1]
  OF401_18060 [UYP77361.1]
PL1
  OF401_18210 [UYP77387.1]
  OF401_18205 [UYP77386.1]
  OF401_06615 [UYP79203.1]
PL3
  OF401_15105 [UYP76844.1]
PL9
  OF401_22150 [UYP80204.1]
PL10
  OF401_00660 (PelA) [UYP78163.1]
CE4
  OF401_01505 (PuuE) [UYP78311.1]
CE8
  OF401_00655 [UYP78162.1]
CE9
  OF401_03885 (NagA) [UYP78725.1]
CE11
  OF401_17735 (LpxC) [UYP77304.1]
CE12
  OF401_00865 [UYP78197.1]
  OF401_00805 [UYP78185.1]
CE20
  OF401_21210 [UYP77924.1]
  OF401_12100 [UYP76310.1]
CBM32
  OF401_09770 [UYP80042.1]
CBM48+GH13
  OF401_02190 (GlgX) [UYP78432.1]
  OF401_05340 (GlgX) [UYP78975.1]
  OF401_02165 [UYP79959.1]
  OF401_02170 (TreZ) [UYP78428.1]
  OF401_00760 (GlgB) [UYP78179.1]
CBM50
  OF401_19520 [UYP77626.1]
  OF401_19340 [UYP77590.1]
  OF401_12320 [UYP76348.1]